MapMan bin: Polyamine metabolism > putrescine biosynthesis > plastidial/nuclear pathway > arginine decarboxylase
Species: Physcomitrium patens
Database: MapMan bin assignment (MapMan store resource 542)
Identifier: 8.1.1.1
Parent bin: Polyamine metabolism > putrescine biosynthesis > plastidial/nuclear pathway

Genes assigned to this bin (3):
- pp3c16_1460v3.1
- pp3c5_3660v3.1
- pp3c6_19550v3.1
